UDP-N-acetyl-alpha-D-glucosamine biosynthesis in Fusarium fujikuroi IMI 58289

Class: Nucleotide-sugar biosynthesis. Proteins placed by automatic annotation (unreviewed entries).

Sub-pathway: N-acetyl-alpha-D-glucosamine 1-phosphate from alpha-D-glucosamine 6-phosphate (route I)
Step 1 of 2: glucosamine-phosphate N-acetyltransferase (EC 2.3.1.4). Genes: FFUJ_14620 (S0E1W1), FFUJ_05622 (S0E7H1)
  D-glucosamine 6-phosphate + acetyl-CoA = N-acetyl-D-glucosamine 6-phosphate + CoA + H(+) [RHEA:10292]
Step 2 of 2: phosphoacetylglucosamine mutase (EC 5.4.2.3). Genes: FFUJ_01323 (S0DLD8)
  N-acetyl-alpha-D-glucosamine 1-phosphate = N-acetyl-D-glucosamine 6-phosphate [RHEA:23804]

Sub-pathway: alpha-D-glucosamine 6-phosphate from D-fructose 6-phosphate
Step 1 of 1: glutamine--fructose-6-phosphate transaminase (isomerizing) (EC 2.6.1.16). Genes: FFUJ_01391 (S0DLU2)
  D-fructose 6-phosphate + L-glutamine = D-glucosamine 6-phosphate + L-glutamate [RHEA:13237]

Not placed at a step:
Other members. Genes: FFUJ_13212 (S0DWW7)
